Type X secretion system in Ferriphaselus amnicola OYT1

Genome GCF_000974685.2 (Betaproteobacteria); 1 of 6 orthologous groups present.

- ChiX, Type X secretion system peptidoglycan hydrolase component ChiX (COG6078): OYT1_RS06290 (WP_062627108.1, 149 aa), OYT1_RS06645 (WP_051937928.1, 149 aa)
Not found in this genome: ChiW (COG6077), ChiY (COG6079), ChiZ (COG6080), LydA (COG6081), ZliS (COG3926)
